A KEGG organism pathway
Organism: Tripterygium wilfordii (thunder duke vine) (Eukaryotes > Plants > Eudicots > Bittersweet family)
The steps and any description are KEGG's general ones. This genome's genes are matched to them by orthology.

Genes
  120005362: light-harvesting complex I chlorophyll a/b binding protein 1 [K08907]
  119991041: chlorophyll a-b binding protein 7, chloroplastic-like [K08908]
  119987092: chlorophyll a-b binding protein 4, chloroplastic-like [K08910]
  120017181: chlorophyll a-b binding protein 4, chloroplastic [K08910]
  119999296: light-harvesting complex I chlorophyll a/b binding protein 5 [K08911]
  119982806: chlorophyll a-b binding protein of LHCII type 1-like [K08912]
  120015224: chlorophyll a-b binding protein of LHCII type 1-like [K08912]
  119999384: chlorophyll a-b binding protein 5, chloroplastic [K08913]
  119987606: chlorophyll a-b binding protein CP29.1, chloroplastic [K08915]
  119991788: chlorophyll a-b binding protein CP26, chloroplastic [K08916]
  119999430: light-harvesting complex II chlorophyll a/b binding protein 7 [K14172]

The pathway described above: Photosynthesis - antenna proteins - Tripterygium wilfordii (thunder duke vine)
KEGG pathway twl00196
Class: Metabolism > Energy metabolism
